Organism: Rattus norvegicus (translated from human by orthology)

Regulation collected from pathway and interaction resources:
- Stub1 (E3 ubiquitin-protein ligase CHIP) inhibits [this gene product] [HINT, SIGNOR; PMID 19153604, 20943656, 21625540, 21855799, 23696636, 32401531]
- Gsk3b activates [this gene product] [ELM, HINT, Lit-BM-17, PhosphoSite, REACH, RLIMS-P, SIGNOR, Sparser, iPTMnet, phosphoELM; PMID 17434145, 21900206, 28408866, 30283301, 32512887]
- Csnk2a1 (Casein kinase II subunit alpha) activates [this gene product] [PhosphoSite, SIGNOR, iPTMnet; PMID 19542537]
- Ube4b inhibits [this gene product] [SIGNOR; PMID 14749733]
- Signalling regulators without a cited paper, each activates [this gene product]: A6K2L5 [Wang]
- Binding partners, no direction known: A6HSQ5 [HPRD, SPIKE; PMID 16713569]; A6IYM3 [HPRD, IntAct, Lit-BM-17, SPIKE; PMID 16713569, 32814053, 17145710]; A6KQJ8 [HPRD, SPIKE; PMID 9535906, 16713569]; Arhgap19 [HPRD, IntAct, SPIKE; PMID 16713569, 32814053]; [this gene product] [BioGRID, HINT, IntAct; PMID 16194547, 22129356, 35741099, 16525503, 16939621, 21780213]; Capn2 [BioGRID, HINT; PMID 27731380, 28334907]; Ewsr1 [HPRD, IntAct, SPIKE; PMID 16713569, 32814053]; Prkn [BioGRID, HINT, Lit-BM-17; PMID 24063750, 20940148, 22081612, 29530980]; Psmd7 [HINT, HPRD, SPIKE; PMID 12944474]; Rad23a [HINT, HPRD, HuRI, IntAct, Lit-BM-17, SPIKE; PMID 10915768, 17935801, 16713569, 32814053, 16712842, 19013454, 22970133]; Rad23b [DOMINO, HINT, HPRD, Lit-BM-17, SPIKE; PMID 16712842, 10915768, 16713569, 19843543]; Tex11 [HPRD, SPIKE; PMID 16713569]; Ubc [BioGRID, HINT, IntAct, Lit-BM-17, SPIKE; PMID 16020535, 16040601, 16118278, 23659897, 25144244, 25988170, 29661116, 12857950, 12938929, 12944474, 14559776, 14602712, 18599482, 19153604, 20622874, 20865150, 20943656, 21118805, 23314748, 23625928, 25231079, 25448680, 25527291, 28190767, 28918024, 29576527]; Ubqln1 [DOMINO, HINT, HPRD, SPIKE; PMID 17082820]; Vcp [BioGRID, ELM, HINT, HPRD, IntAct, LMPID, Lit-BM-17, SPIKE; PMID 12944474, 16525503, 14749733, 20414249, 25231079, 27762274, 28939772, 32814053, 16822850, 18199748, 19175675, 19843543, 22970133, 23383273, 27851749, 16713569]

Target: Atxn3
Identifier: A0A8I6GJ61